Urea cycle in Halorubrum hochstenium ATCC 700873

Class: Nitrogen metabolism. Proteins placed by automatic annotation (unreviewed entries).

Sub-pathway: L-ornithine and urea from L-arginine
Step 1 of 1: arginase (EC 3.5.3.1). Genes: C467_02476 (M0FJD6)
  L-arginine + H2O = urea + L-ornithine [RHEA:20569]
